Limonene and pinene degradation - Marinobacter nauticus ATCC 49840
KEGG pathway mhc00903
Organism: Marinobacter nauticus ATCC 49840 (Prokaryotes > Bacteria > other Gammaproteobacteria > Marinobacter)
The steps and any description are KEGG's general ones. This genome's genes are matched to them by orthology.
Class: Metabolism > Metabolism of terpenoids and polyketides

Reactions:
(3S,6R)-6-Isopropenyl-3-methyl-2-oxo-oxepanone => (5R)-6-Hydroxy-5-isopropenyl-2-methylhexanoate. (3S,6R)-6-Isopropenyl-3-methyl-2-oxo-oxepanone + H2O <=> (5R)-6-Hydroxy-5-isopropenyl-2-methylhexanoate (R06391, EC 3.1.1.83). Catalysed by epsilon-lactone hydrolase: MARHY1062, MARHY2711.
(4R,7R)-4-Isopropenyl-7-methyl-2-oxo-oxepanone => (3R)-6-Hydroxy-3-isopropenyl-heptanoate. (4R,7R)-4-Isopropenyl-7-methyl-2-oxo-oxepanone + H2O <=> (3R)-6-Hydroxy-3-isopropenyl-heptanoate (R06390, EC 3.1.1.83). Catalysed by epsilon-lactone hydrolase: MARHY1062, MARHY2711.
Perillyl aldehyde => Perillic acid. Perillyl aldehyde + H2O + NAD+ <=> Perillic acid + NADH + H+ (R06366, EC 1.2.1.3). Catalysed by aldehyde dehydrogenase (NAD+): alkH (MARHY2845).
(3S,6S)-6-Isopropenyl-3-methyl-2-oxo-oxepanone => (5S)-6-Hydroxy-5-isopropenyl-2-methylhexanoate. (3S,6S)-6-Isopropenyl-3-methyl-2-oxo-oxepanone + H2O <=> (5S)-6-Hydroxy-5-isopropenyl-2-methylhexanoate (R06393, EC 3.1.1.83). Catalysed by epsilon-lactone hydrolase: MARHY1062, MARHY2711.
(4S,7R)-4-Isopropenyl-7-methyl-2-oxo-oxepanone => (3S)-6-Hydroxy-3-isopropenyl-heptanoate. (4S,7R)-4-Isopropenyl-7-methyl-2-oxo-oxepanone + H2O <=> (3S)-6-Hydroxy-3-isopropenyl-heptanoate (R06392, EC 3.1.1.83). Catalysed by epsilon-lactone hydrolase: MARHY1062, MARHY2711.
